EMBL GEMs Streptomyces avermitilis MA 4680 NBRC 14893: Polyprenyl Metabolism
Organism: Streptomyces avermitilis MA 4680 NBRC 14893
5 reactions and 2 genes.
The model file names no subsystems; reactions are grouped by the subsystem or pathway that their identifiers have in BiGG, VMH, KEGG or MetaCyc, so a group may be only a fragment of its pathway.

reaction | equation | compartment | EC | gene rule | PMID
DCPDPS | Farnesyl diphosphate + 7 Isopentenyl diphosphate → 7 Diphosphate + (E,E,E,E,E,E,E,Z,Z) Decaprenyl diphosphate | cytosol | - | - | -
UDPDPS2 | Isopentenyl diphosphate + (E,E,E,E,E,E,E,Z,Z) Decaprenyl diphosphate → Diphosphate + Undecaprenyl diphosphate | cytosol | - | WP_010987031.1 | -
DPPS: Decaprenyl synthase | Farnesyl diphosphate + 7 Isopentenyl diphosphate → 7 Diphosphate + All trans Decaprenyl diphosphate | cytosol | 2.5.1.91 | - | -
UDPDPS: Undecaprenyl-diphosphate synthase | Isopentenyl diphosphate + All trans Decaprenyl diphosphate → Diphosphate + Undecaprenyl diphosphate | cytosol | - | WP_010987031.1 | -
MECDPDH: 2C-methyl-D-erythritol 2,4 cyclodiphosphate dehydratase | 2-C-methyl-D-erythritol 2,4-cyclodiphosphate + H+ → 1-hydroxy-2-methyl-2-(E)-butenyl 4-diphosphate + H2O | cytosol | - | WP_010983997.1 | -

Genes: WP_010983997.1, WP_010987031.1